A KEGG organism pathway
Organism: Phreatobacter cathodiphilus (Prokaryotes > Bacteria > Alphaproteobacteria > Phreatobacter)
Derived from the reference map by orthology, which does not show that the pathway is active here.

Reaction sequence 1:
Step 1: Acetyl-[acyl-carrier protein] + Malonyl-[acyl-carrier protein] => Acetoacetyl-[acp]. Acetyl-[acyl-carrier protein] + Malonyl-[acyl-carrier protein] <=> Acetoacetyl-[acp] + CO2 + Acyl-carrier protein (R04355, EC 2.3.1.179, 2.3.1.41). Catalysed by 3-oxoacyl-[acyl-carrier-protein] synthase I: C6569_13830; 3-oxoacyl-[acyl-carrier-protein] synthase II: fabF (C6569_05315), C6569_10970, C6569_10975.
Step 2: Acetoacetyl-[acp] <=> (3R)-3-Hydroxybutanoyl-[acyl-carrier protein]. (3R)-3-Hydroxybutanoyl-[acyl-carrier protein] + NADP+ <=> Acetoacetyl-[acp] + NADPH + H+ (R04533, EC 1.1.1.100). Catalysed by 3-oxoacyl-[acyl-carrier protein] reductase: C6569_00770, C6569_01555, fabG (C6569_05305), C6569_10965, C6569_11730, C6569_12930, C6569_13640, C6569_16830, C6569_17850, C6569_20360.
Step 3: (3R)-3-Hydroxybutanoyl-[acyl-carrier protein] <=> But-2-enoyl-[acyl-carrier protein]. (3R)-3-Hydroxybutanoyl-[acyl-carrier protein] <=> But-2-enoyl-[acyl-carrier protein] + H2O (R04428, EC 4.2.1.59). Catalysed by 3-hydroxyacyl-[acyl-carrier protein] dehydratase / trans-2-decenoyl-[acyl-carrier protein] isomerase: C6569_13835; 3-hydroxyacyl-[acyl-carrier-protein] dehydratase: fabZ (C6569_07800), C6569_10980.
Step 4: But-2-enoyl-[acyl-carrier protein] <=> Butyryl-[acp]. Butyryl-[acp] + NAD+ <=> But-2-enoyl-[acyl-carrier protein] + NADH + H+ (R04429, EC 1.3.1.9). Catalysed by enoyl-[acyl-carrier protein] reductase I: C6569_13825, C6569_18430. Alternatively: Butyryl-[acp] + NADP+ <=> But-2-enoyl-[acyl-carrier protein] + NADPH + H+ (R04430, EC 1.3.1.10). Catalysed by enoyl-[acyl-carrier protein] reductase I: C6569_13825, C6569_18430.
Step 5: Butyryl-[acp] + Malonyl-[acyl-carrier protein] => 3-Oxohexanoyl-[acp]. Butyryl-[acp] + Malonyl-[acyl-carrier protein] <=> 3-Oxohexanoyl-[acp] + CO2 + Acyl-carrier protein (R04952, EC 2.3.1.179, 2.3.1.41). Catalysed by 3-oxoacyl-[acyl-carrier-protein] synthase I: C6569_13830; 3-oxoacyl-[acyl-carrier-protein] synthase II: fabF, C6569_10970, C6569_10975.
Step 6: 3-Oxohexanoyl-[acp] <=> (3R)-3-Hydroxyhexanoyl-[acyl-carrier protein]. (3R)-3-Hydroxyhexanoyl-[acyl-carrier protein] + NADP+ <=> 3-Oxohexanoyl-[acp] + NADPH + H+ (R04953, EC 1.1.1.100). Catalysed by 3-oxoacyl-[acyl-carrier protein] reductase: C6569_00770, C6569_01555, fabG, C6569_10965, C6569_11730, C6569_12930, C6569_13640, C6569_16830, C6569_17850, C6569_20360.
Step 7: (3R)-3-Hydroxyhexanoyl-[acyl-carrier protein] <=> trans-Hex-2-enoyl-[acp]. (3R)-3-Hydroxyhexanoyl-[acyl-carrier protein] <=> trans-Hex-2-enoyl-[acp] + H2O (R04954, EC 4.2.1.59). Catalysed by 3-hydroxyacyl-[acyl-carrier protein] dehydratase / trans-2-decenoyl-[acyl-carrier protein] isomerase: C6569_13835; 3-hydroxyacyl-[acyl-carrier-protein] dehydratase: fabZ, C6569_10980.
Step 8: trans-Hex-2-enoyl-[acp] <=> Hexanoyl-[acp]. Hexanoyl-[acp] + NAD+ <=> trans-Hex-2-enoyl-[acp] + NADH + H+ (R04955, EC 1.3.1.9). Catalysed by enoyl-[acyl-carrier protein] reductase I: C6569_13825, C6569_18430. Alternatively: Hexanoyl-[acp] + NADP+ <=> trans-Hex-2-enoyl-[acp] + NADPH + H+ (R04956, EC 1.3.1.10). Catalysed by enoyl-[acyl-carrier protein] reductase I: C6569_13825, C6569_18430.
Step 9: Hexanoyl-[acp] + Malonyl-[acyl-carrier protein] => 3-Oxooctanoyl-[acp]. Hexanoyl-[acp] + Malonyl-[acyl-carrier protein] <=> 3-Oxooctanoyl-[acp] + CO2 + Acyl-carrier protein (R04957, EC 2.3.1.179, 2.3.1.41). Catalysed by 3-oxoacyl-[acyl-carrier-protein] synthase I: C6569_13830; 3-oxoacyl-[acyl-carrier-protein] synthase II: fabF, C6569_10970, C6569_10975.
Step 10: 3-Oxooctanoyl-[acp] <=> (3R)-3-Hydroxyoctanoyl-[acyl-carrier protein]. (3R)-3-Hydroxyoctanoyl-[acyl-carrier protein] + NADP+ <=> 3-Oxooctanoyl-[acp] + NADPH + H+ (R04536, EC 1.1.1.100). Catalysed by 3-oxoacyl-[acyl-carrier protein] reductase: C6569_00770, C6569_01555, fabG, C6569_10965, C6569_11730, C6569_12930, C6569_13640, C6569_16830, C6569_17850, C6569_20360.
Step 11: (3R)-3-Hydroxyoctanoyl-[acyl-carrier protein] <=> trans-Oct-2-enoyl-[acp]. (3R)-3-Hydroxyoctanoyl-[acyl-carrier protein] <=> trans-Oct-2-enoyl-[acp] + H2O (R04537, EC 4.2.1.59). Catalysed by 3-hydroxyacyl-[acyl-carrier protein] dehydratase / trans-2-decenoyl-[acyl-carrier protein] isomerase: C6569_13835; 3-hydroxyacyl-[acyl-carrier-protein] dehydratase: fabZ, C6569_10980.
Step 12: trans-Oct-2-enoyl-[acp] <=> Octanoyl-[acp]. Octanoyl-[acp] + NAD+ <=> trans-Oct-2-enoyl-[acp] + NADH + H+ (R04958, EC 1.3.1.9). Catalysed by enoyl-[acyl-carrier protein] reductase I: C6569_13825, C6569_18430. Alternatively: Octanoyl-[acp] + NADP+ <=> trans-Oct-2-enoyl-[acp] + NADPH + H+ (R04959, EC 1.3.1.10). Catalysed by enoyl-[acyl-carrier protein] reductase I: C6569_13825, C6569_18430.
Step 13: Octanoyl-[acp] + Malonyl-[acyl-carrier protein] => 3-Oxodecanoyl-[acp]. Octanoyl-[acp] + Malonyl-[acyl-carrier protein] <=> 3-Oxodecanoyl-[acp] + CO2 + Acyl-carrier protein (R04960, EC 2.3.1.179, 2.3.1.41). Catalysed by 3-oxoacyl-[acyl-carrier-protein] synthase I: C6569_13830; 3-oxoacyl-[acyl-carrier-protein] synthase II: fabF, C6569_10970, C6569_10975.
Step 14: 3-Oxodecanoyl-[acp] <=> (3R)-3-Hydroxydecanoyl-[acyl-carrier protein]. (3R)-3-Hydroxydecanoyl-[acyl-carrier protein] + NADP+ <=> 3-Oxodecanoyl-[acp] + NADPH (R04534, EC 1.1.1.100). Catalysed by 3-oxoacyl-[acyl-carrier protein] reductase: C6569_00770, C6569_01555, fabG, C6569_10965, C6569_11730, C6569_12930, C6569_13640, C6569_16830, C6569_17850, C6569_20360.
Step 15: (3R)-3-Hydroxydecanoyl-[acyl-carrier protein] <=> trans-Dec-2-enoyl-[acp]. (3R)-3-Hydroxydecanoyl-[acyl-carrier protein] <=> trans-Dec-2-enoyl-[acp] + H2O (R04535, EC 4.2.1.59). Catalysed by 3-hydroxyacyl-[acyl-carrier protein] dehydratase / trans-2-decenoyl-[acyl-carrier protein] isomerase: C6569_13835; 3-hydroxyacyl-[acyl-carrier-protein] dehydratase: fabZ, C6569_10980.
Step 16: trans-Dec-2-enoyl-[acp] <=> Decanoyl-[acp]. Decanoyl-[acp] + NAD+ <=> trans-Dec-2-enoyl-[acp] + NADH + H+ (R04961, EC 1.3.1.9). Catalysed by enoyl-[acyl-carrier protein] reductase I: C6569_13825, C6569_18430. Alternatively: Decanoyl-[acp] + NADP+ <=> trans-Dec-2-enoyl-[acp] + NADPH + H+ (R04962, EC 1.3.1.10). Catalysed by enoyl-[acyl-carrier protein] reductase I: C6569_13825, C6569_18430.
Step 17: Decanoyl-[acp] + Malonyl-[acyl-carrier protein] => 3-Oxododecanoyl-[acp]. Decanoyl-[acp] + Malonyl-[acyl-carrier protein] <=> 3-Oxododecanoyl-[acp] + CO2 + Acyl-carrier protein (R04963, EC 2.3.1.179, 2.3.1.41). Catalysed by 3-oxoacyl-[acyl-carrier-protein] synthase I: C6569_13830; 3-oxoacyl-[acyl-carrier-protein] synthase II: fabF, C6569_10970, C6569_10975.
Step 18: 3-Oxododecanoyl-[acp] <=> (3R)-3-Hydroxydodecanoyl-[acyl-carrier protein]. (3R)-3-Hydroxydodecanoyl-[acyl-carrier protein] + NADP+ <=> 3-Oxododecanoyl-[acp] + NADPH + H+ (R04964, EC 1.1.1.100). Catalysed by 3-oxoacyl-[acyl-carrier protein] reductase: C6569_00770, C6569_01555, fabG, C6569_10965, C6569_11730, C6569_12930, C6569_13640, C6569_16830, C6569_17850, C6569_20360.
Step 19: (3R)-3-Hydroxydodecanoyl-[acyl-carrier protein] <=> trans-Dodec-2-enoyl-[acp]. (3R)-3-Hydroxydodecanoyl-[acyl-carrier protein] <=> trans-Dodec-2-enoyl-[acp] + H2O (R04965, EC 4.2.1.59). Catalysed by 3-hydroxyacyl-[acyl-carrier protein] dehydratase / trans-2-decenoyl-[acyl-carrier protein] isomerase: C6569_13835; 3-hydroxyacyl-[acyl-carrier-protein] dehydratase: fabZ, C6569_10980.
Step 20: trans-Dodec-2-enoyl-[acp] <=> Dodecanoyl-[acyl-carrier protein]. Dodecanoyl-[acyl-carrier protein] + NAD+ <=> trans-Dodec-2-enoyl-[acp] + NADH + H+ (R04724, EC 1.3.1.9). Catalysed by enoyl-[acyl-carrier protein] reductase I: C6569_13825, C6569_18430. Alternatively: Dodecanoyl-[acyl-carrier protein] + NADP+ <=> trans-Dodec-2-enoyl-[acp] + NADPH + H+ (R04725, EC 1.3.1.10). Catalysed by enoyl-[acyl-carrier protein] reductase I: C6569_13825, C6569_18430.
Step 21: Dodecanoyl-[acyl-carrier protein] + Malonyl-[acyl-carrier protein] => 3-Oxotetradecanoyl-[acp]. Dodecanoyl-[acyl-carrier protein] + Malonyl-[acyl-carrier protein] <=> 3-Oxotetradecanoyl-[acp] + CO2 + Acyl-carrier protein (R04726, EC 2.3.1.179, 2.3.1.41). Catalysed by 3-oxoacyl-[acyl-carrier-protein] synthase I: C6569_13830; 3-oxoacyl-[acyl-carrier-protein] synthase II: fabF, C6569_10970, C6569_10975.
Step 22: 3-Oxotetradecanoyl-[acp] <=> (3R)-3-Hydroxytetradecanoyl-[acyl-carrier protein]. (3R)-3-Hydroxytetradecanoyl-[acyl-carrier protein] + NADP+ <=> 3-Oxotetradecanoyl-[acp] + NADPH + H+ (R04566, EC 1.1.1.100). Catalysed by 3-oxoacyl-[acyl-carrier protein] reductase: C6569_00770, C6569_01555, fabG, C6569_10965, C6569_11730, C6569_12930, C6569_13640, C6569_16830, C6569_17850, C6569_20360.
Step 23: (3R)-3-Hydroxytetradecanoyl-[acyl-carrier protein] <=> trans-Tetradec-2-enoyl-[acp]. (3R)-3-Hydroxytetradecanoyl-[acyl-carrier protein] <=> trans-Tetradec-2-enoyl-[acp] + H2O (R04568, EC 4.2.1.59). Catalysed by 3-hydroxyacyl-[acyl-carrier protein] dehydratase / trans-2-decenoyl-[acyl-carrier protein] isomerase: C6569_13835; 3-hydroxyacyl-[acyl-carrier-protein] dehydratase: fabZ, C6569_10980.
Step 24: trans-Tetradec-2-enoyl-[acp] <=> Tetradecanoyl-[acp]. Tetradecanoyl-[acp] + NAD+ <=> trans-Tetradec-2-enoyl-[acp] + NADH + H+ (R04966, EC 1.3.1.9). Catalysed by enoyl-[acyl-carrier protein] reductase I: C6569_13825, C6569_18430. Alternatively: Tetradecanoyl-[acp] + NADP+ <=> trans-Tetradec-2-enoyl-[acp] + NADPH + H+ (R04967, EC 1.3.1.10). Catalysed by enoyl-[acyl-carrier protein] reductase I: C6569_13825, C6569_18430.
Step 25: Tetradecanoyl-[acp] + Malonyl-[acyl-carrier protein] => 3-Oxohexadecanoyl-[acp]. Tetradecanoyl-[acp] + Malonyl-[acyl-carrier protein] <=> 3-Oxohexadecanoyl-[acp] + CO2 + Acyl-carrier protein (R04968, EC 2.3.1.179, 2.3.1.41). Catalysed by 3-oxoacyl-[acyl-carrier-protein] synthase I: C6569_13830; 3-oxoacyl-[acyl-carrier-protein] synthase II: fabF, C6569_10970, C6569_10975.
Step 26: 3-Oxohexadecanoyl-[acp] <=> (3R)-3-Hydroxypalmitoyl-[acyl-carrier protein]. (3R)-3-Hydroxypalmitoyl-[acyl-carrier protein] + NADP+ <=> 3-Oxohexadecanoyl-[acp] + NADPH + H+ (R04543, EC 1.1.1.100). Catalysed by 3-oxoacyl-[acyl-carrier protein] reductase: C6569_00770, C6569_01555, fabG, C6569_10965, C6569_11730, C6569_12930, C6569_13640, C6569_16830, C6569_17850, C6569_20360.
Step 27: (3R)-3-Hydroxypalmitoyl-[acyl-carrier protein] <=> trans-Hexadec-2-enoyl-[acp]. (3R)-3-Hydroxypalmitoyl-[acyl-carrier protein] <=> trans-Hexadec-2-enoyl-[acp] + H2O (R04544, EC 4.2.1.59). Catalysed by 3-hydroxyacyl-[acyl-carrier protein] dehydratase / trans-2-decenoyl-[acyl-carrier protein] isomerase: C6569_13835; 3-hydroxyacyl-[acyl-carrier-protein] dehydratase: fabZ, C6569_10980.
Step 28: trans-Hexadec-2-enoyl-[acp] <=> Hexadecanoyl-[acp]. Hexadecanoyl-[acp] + NAD+ <=> trans-Hexadec-2-enoyl-[acp] + NADH + H+ (R04969, EC 1.3.1.9). Catalysed by enoyl-[acyl-carrier protein] reductase I: C6569_13825, C6569_18430. Alternatively: Hexadecanoyl-[acp] + NADP+ <=> trans-Hexadec-2-enoyl-[acp] + NADPH + H+ (R04970, EC 1.3.1.10). Catalysed by enoyl-[acyl-carrier protein] reductase I: C6569_13825, C6569_18430.

Reaction sequence 2 (genes listed for only part of it):
Step 1: Acetyl-CoA <=> Malonyl-CoA. ATP + Acetyl-CoA + HCO3- <=> ADP + Orthophosphate + Malonyl-CoA (R00742, EC 6.4.1.2). Catalysed by acetyl-CoA carboxylase, biotin carboxylase subunit: accC (C6569_06310); acetyl-CoA carboxylase carboxyl transferase subunit alpha: C6569_16720; acetyl-CoA carboxylase carboxyl transferase subunit beta: C6569_03570; acetyl-CoA carboxylase biotin carboxyl carrier protein: accB (C6569_06315).
Step 2: Malonyl-CoA => Malonyl-[acyl-carrier protein]. Malonyl-CoA + Acyl-carrier protein <=> CoA + Malonyl-[acyl-carrier protein] (R01626, EC 2.3.1.39). Catalysed by [acyl-carrier-protein] S-malonyltransferase: fabD (C6569_05300).
Step 3: From the substrate of step 1: Acetyl-CoA => Acetyl-[acyl-carrier protein]. Reaction R01624. No gene is listed for this step.
Step 4: Acetyl-[acyl-carrier protein] + Malonyl-[acyl-carrier protein] => Acetoacetyl-[acp]. Reaction R04355 (C6569_13830, fabF, C6569_10970, C6569_10975), as in step 1 of reaction sequence 1.
- Alternative to steps 3-4: Acetyl-CoA + Malonyl-[acyl-carrier protein] => Acetoacetyl-[acp]. Acetyl-CoA + Malonyl-[acyl-carrier protein] <=> Acetoacetyl-[acp] + CoA + CO2 (R10707, EC 2.3.1.180). Catalysed by 3-oxoacyl-[acyl-carrier-protein] synthase III: C6569_06375.

Further reactions:
- Hexadecanoic acid => Palmitoyl-CoA. ATP + Hexadecanoic acid + CoA <=> AMP + Palmitoyl-CoA + Diphosphate (R01280, EC 6.2.1.3). Catalysed by long-chain-fatty-acid---CoA ligase: pimA (C6569_07450), C6569_11450, C6569_12490, C6569_13740, C6569_14300, C6569_15775, C6569_18345, C6569_19000, C6569_20870.
- Acyl-[acyl-carrier protein] + Malonyl-[acyl-carrier protein] => 3-Oxoacyl-[acyl-carrier protein]. Acyl-[acyl-carrier protein] + Malonyl-[acyl-carrier protein] <=> 3-Oxoacyl-[acyl-carrier protein] + CO2 + Acyl-carrier protein (R02768, EC 2.3.1.179, 2.3.1.41). Catalysed by 3-oxoacyl-[acyl-carrier-protein] synthase I: C6569_13830; 3-oxoacyl-[acyl-carrier-protein] synthase II: fabF, C6569_10970, C6569_10975.
- 3-Oxoacyl-[acyl-carrier protein] <=> (3R)-3-Hydroxyacyl-[acyl-carrier protein]. (3R)-3-Hydroxyacyl-[acyl-carrier protein] + NADP+ <=> 3-Oxoacyl-[acyl-carrier protein] + NADPH + H+ (R02767, EC 1.1.1.100). Catalysed by 3-oxoacyl-[acyl-carrier protein] reductase: C6569_00770, C6569_01555, fabG, C6569_10965, C6569_11730, C6569_12930, C6569_13640, C6569_16830, C6569_17850, C6569_20360.
- (3R)-3-Hydroxyacyl-[acyl-carrier protein] <=> trans-2,3-Dehydroacyl-[acyl-carrier protein]. (3R)-3-Hydroxyacyl-[acyl-carrier protein] <=> trans-2,3-Dehydroacyl-[acyl-carrier protein] + H2O (R10208, EC 4.2.1.59). Catalysed by 3-hydroxyacyl-[acyl-carrier protein] dehydratase / trans-2-decenoyl-[acyl-carrier protein] isomerase: C6569_13835; 3-hydroxyacyl-[acyl-carrier-protein] dehydratase: fabZ, C6569_10980.
- trans-2,3-Dehydroacyl-[acyl-carrier protein] <=> Acyl-[acyl-carrier protein]. Acyl-[acyl-carrier protein] + NAD+ <=> trans-2,3-Dehydroacyl-[acyl-carrier protein] + NADH + H+ (R01403, EC 1.3.1.9). Catalysed by enoyl-[acyl-carrier protein] reductase I: C6569_13825, C6569_18430.
- trans-2,3-Dehydroacyl-[acyl-carrier protein] <=> Acyl-[acyl-carrier protein]. Acyl-[acyl-carrier protein] + NADP+ <=> trans-2,3-Dehydroacyl-[acyl-carrier protein] + NADPH + H+ (R01404, EC 1.3.1.10). Catalysed by enoyl-[acyl-carrier protein] reductase I: C6569_13825, C6569_18430.
- Hexadecanoyl-[acp] + Malonyl-[acyl-carrier protein] => 3-Oxostearoyl-[acp]. Hexadecanoyl-[acp] + Malonyl-[acyl-carrier protein] <=> 3-Oxostearoyl-[acp] + Acyl-carrier protein + CO2 (R07762, EC 2.3.1.179, 2.3.1.41). Catalysed by 3-oxoacyl-[acyl-carrier-protein] synthase I: C6569_13830; 3-oxoacyl-[acyl-carrier-protein] synthase II: fabF, C6569_10970, C6569_10975.
- 3-Oxostearoyl-[acp] <=> (3R)-3-Hydroxyoctadecanoyl-[acyl-carrier protein]. 3-Oxostearoyl-[acp] + NADPH + H+ <=> (3R)-3-Hydroxyoctadecanoyl-[acyl-carrier protein] + NADP+ (R07763, EC 1.1.1.100). Catalysed by 3-oxoacyl-[acyl-carrier protein] reductase: C6569_00770, C6569_01555, fabG, C6569_10965, C6569_11730, C6569_12930, C6569_13640, C6569_16830, C6569_17850, C6569_20360.
- (3R)-3-Hydroxyoctadecanoyl-[acyl-carrier protein] <=> (2E)-Octadecenoyl-[acp]. (3R)-3-Hydroxyoctadecanoyl-[acyl-carrier protein] <=> (2E)-Octadecenoyl-[acp] + H2O (R07764, EC 2.3.1.-, 4.2.1.-). Catalysed by 3-hydroxyacyl-[acyl-carrier-protein] dehydratase: fabZ, C6569_10980.
- (2E)-Octadecenoyl-[acp] <=> Octadecanoyl-[acyl-carrier protein]. (2E)-Octadecenoyl-[acp] + NADH + H+ <=> Octadecanoyl-[acyl-carrier protein] + NAD+ (R07765, EC 1.3.1.9). Catalysed by enoyl-[acyl-carrier protein] reductase I: C6569_13825, C6569_18430.
- trans-Dec-2-enoyl-[acp] <=> cis-Dec-3-enoyl-[acp] (R07639, EC 5.3.3.14). Catalysed by 3-hydroxyacyl-[acyl-carrier protein] dehydratase / trans-2-decenoyl-[acyl-carrier protein] isomerase: C6569_13835.
- Long-chain fatty acid => Long-chain acyl-CoA. ATP + Long-chain fatty acid + CoA <=> AMP + Diphosphate + Long-chain acyl-CoA (R00390, EC 6.2.1.3). Catalysed by long-chain-fatty-acid---CoA ligase: pimA, C6569_11450, C6569_12490, C6569_13740, C6569_14300, C6569_15775, C6569_18345, C6569_19000, C6569_20870.

Other genes on the map:
- C6569_00990: phosphopantetheine-binding protein [K02078]
- C6569_05310: acyl carrier protein [K02078]

Name of this pathway: Fatty acid biosynthesis - Phreatobacter cathodiphilus
KEGG pathway phr00061
Class: Metabolism > Lipid metabolism

Modules complete in this genome:
- beta-Oxidation, acyl-CoA synthesis (M00086)
- Fatty acid biosynthesis, initiation (M00082)
- Fatty acid biosynthesis, elongation (M00083)
